A KEGG organism pathway
Organism: Marinomonas mediterranea (Prokaryotes > Bacteria > other Gammaproteobacteria > Marinomonas)
Derived from the reference map by orthology, which does not show that the pathway is active here.
Only part of this genome's gene assignments is listed here.

## Reactions
- Ethylbenzene => Styrene. Ethylbenzene <=> Styrene + 2 H+ (R05424, EC 1.14.12.12). Catalysed by naphthalene 1,2-dioxygenase ferredoxin component: Marme_2406.
- Ethylbenzene => (S)-1-Phenylethanol. Ethylbenzene + Oxygen + NADH + H+ <=> (S)-1-Phenylethanol + NAD+ + H2O (R05425, EC 1.14.12.12). Catalysed by naphthalene 1,2-dioxygenase ferredoxin component: Marme_2406.
- Acetophenone => 2-Hydroxyacetophenone. 2 Acetophenone + Oxygen <=> 2 2-Hydroxyacetophenone (R05427, EC 1.14.12.12). Catalysed by naphthalene 1,2-dioxygenase ferredoxin component: Marme_2406.
- Benzoylacetyl-CoA => Acetyl-CoA + Benzoyl-CoA. Benzoylacetyl-CoA + CoA <=> Benzoyl-CoA + Acetyl-CoA (R05506, EC 2.3.1.16). Catalysed by acetyl-CoA acyltransferase: Marme_2898.
- (S)-1-Phenylethanol => Acetophenone. (S)-1-Phenylethanol + Oxygen + NADH + H+ <=> Acetophenone + NAD+ + 2 H2O (R05426, EC 1.14.12.12). Catalysed by naphthalene 1,2-dioxygenase ferredoxin component: Marme_2406.

Name of this pathway: Ethylbenzene degradation - Marinomonas mediterranea
KEGG pathway mme00642
Class: Metabolism > Xenobiotics biodegradation and metabolism
